DNA replication in Leptospira noumeaensis

Class: Genetic information processing. Proteins placed by automatic annotation (unreviewed entries).

Member: ribonucleoside-diphosphate reductase (EC 1.17.4.1). Genes: EHQ24_13415 (A0A4R9I7X0), EHQ24_13420 (A0A4R9I9T4)
  a 2'-deoxyribonucleoside 5'-diphosphate + [thioredoxin]-disulfide + H2O = a ribonucleoside 5'-diphosphate + [thioredoxin]-dithiol [RHEA:23252]
